Organism: Amborella trichopoda
Source: MapMan bin assignment (PLAZA 5.0)

Genes assigned to this bin (1):
- ATR0661G156

MapMan bin: Vesicle trafficking > exocytic trafficking > exocytosis regulation > regulatory protein (NERD1)
Identifier: 22.5.2.3
Parent bin: Vesicle trafficking > exocytic trafficking > exocytosis regulation
